Organism: Lotus japonicus
Source: MapMan bin assignment (PLAZA 5.0)

Deaminase (1):
Lj6g0027190

MapMan bin: RNA processing > RNA modification > mRNA methylation > N6-methylated AMP degradation
Identifier: 16.5.8.4
Parent bin: RNA processing > RNA modification > mRNA methylation
Child terms with annotated genes: RNA processing > RNA modification > mRNA methylation > N6-methylated AMP degradation > N6-methylated-AMP deaminase (MAPDA/ADAL) (1)
